# Clade-specific metabolism > Brassicaceae > glucosinolate biosynthesis > methylthioalkylmalate synthase

Organism: Schrenkiella parvula
Source: MapMan bin assignment (PLAZA 5.0)

Genes assigned to this bin (2):
- Sp2g24110
- Sp6g02930

Identifier: 30.1.1.2
Parent bin: Clade-specific metabolism > Brassicaceae > glucosinolate biosynthesis
